Organism: Brassica napus
Source: MapMan bin assignment (PLAZA 5.0)

Genes assigned to this bin (118):
C09p29700, C06p36580, A02p43860, C02p01510, A03p02840, C04p01260, C04p71300, A03p64560, A09p09820, C04p52140, A06p45120, A08p22810, A05p09260, A09p52660, A10p32300, C03p60760, A07p20220, C09p73130, BNapus_Darmor_BZH_scaffold_133p00230, C04p30990, C02p28410, C04p11530, A08p22390, C01p25670, C09p75330,
C04p05860, C06p18990, A09p23370, C08p40710, A01p02170, A02p44440, C03p79110, A04p34560, C07p25100, A05p05020, C02p17740, A07p36200, C02p26890, A01p01000, C01p47940, C03p01720, C09p30120, C04p51560, A04p16940, C02p64000, C02p49480, C01p24940, A05p01120, A01p20430, A04p17370,
A06p20360, A02p31960, A07p37350, A01p19880, A06p44450, A08p03570, A10p32290, A02p10640, C02p64840, A05p44750, C09p14110, C09p75130, C06p45030, C08p22640, A09p11970, A02p17070, C06p35850, C03p07980, C02p07550, A10p23700, A03p07000, C09p61980, A07p31370, BNapus_Darmor_BZH_scaffold_119p00020, A07p02140,
BNapus_Darmor_BZH_scaffold_97p00410, A04p00850, A08p23160, A05p44540, A02p12370, C01p01120, C07p61930, C09p73150, A03p65610, A09p57570, A02p16150, A04p33540, C01p01410, C04p72320, A09p23000, A04p16930, A01p01250, A06p32180, BNapus_Darmor_BZH_scaffold_97p00200, A02p02910, A03p50450, C07p48780, C07p31860, C03p78610, BNapus_Darmor_BZH_scaffold_119p00230,
C09p70050, A07p17240, A09p40460, C01p02360, C07p31030, A10p29680, BNapus_Darmor_BZH_scaffold_133p00010, C03p79910, A08p27670, C06p43580, C07p04270, C05p23710, C08p36760, C07p62640, A03p01380, C09p11630, C08p35380, A09p53930

MapMan bin: RNA biosynthesis > transcriptional regulation > Homeobox  transcription factor superfamily > transcription factor (HD-ZIP I/II)
Identifier: 15.5.3.1
Parent bin: RNA biosynthesis > transcriptional regulation > Homeobox  transcription factor superfamily
